Organism: Pseudomonas laurylsulfatiphila. Proteins placed by automatic annotation (unreviewed entries).

Sub-pathway: 5-aminolevulinate from L-glutamyl-tRNA(Glu)
Step 1 of 2: glutamyl-tRNA reductase (EC 1.2.1.70). Genes: hemA (CD175_14180, A0A2S6FNE0)
  (S)-4-amino-5-oxopentanoate + tRNA(Glu) + NADP(+) = L-glutamyl-tRNA(Glu) + NADPH + H(+) [RHEA:12344]
Step 2 of 2: glutamate-1-semialdehyde 2,1-aminomutase (EC 5.4.3.8). Genes: hemL (CD175_28190, A0A2S6FDK1)
  (S)-4-amino-5-oxopentanoate = 5-aminolevulinate [RHEA:14265]

Sub-pathway: coproporphyrinogen-III from 5-aminolevulinate
Step 1 of 4: porphobilinogen synthase (EC 4.2.1.24). Genes: CD175_19975 (A0A2S6FI43), CD175_05010 (A0A2S6FTU2)
  2 5-aminolevulinate = porphobilinogen + 2 H2O + H(+) [RHEA:24064]
Step 2 of 4: hydroxymethylbilane synthase (EC 2.5.1.61). Genes: hemC (CD175_20060, A0A2S6FID7)
  4 porphobilinogen + H2O = hydroxymethylbilane + 4 NH4(+) [RHEA:13185]
Step 3 of 4: uroporphyrinogen-III synthase (EC 4.2.1.75). Genes: CD175_20055 (A0A2S6FI63)
  hydroxymethylbilane = uroporphyrinogen III + H2O [RHEA:18965]
Step 4 of 4: uroporphyrinogen decarboxylase (EC 4.1.1.37). Genes: hemE (CD175_26315, A0A2S6FE77)
  uroporphyrinogen III + 4 H(+) = coproporphyrinogen III + 4 CO2 [RHEA:19865]

Sub-pathway: protoporphyrinogen-IX from coproporphyrinogen-III (AdoMet route)
Step 1 of 1: coproporphyrinogen dehydrogenase (EC 1.3.98.3). Genes: hemN (CD175_16335, A0A2S6FLB7)
  coproporphyrinogen III + 2 S-adenosyl-L-methionine = protoporphyrinogen IX + 2 5'-deoxyadenosine + 2 L-methionine + 2 CO2 [RHEA:15425]

Sub-pathway: protoporphyrinogen-IX from coproporphyrinogen-III (O2 route)
Step 1 of 1: coproporphyrinogen oxidase (EC 1.3.3.3). Genes: hemF (CD175_21270, A0A2S6FJ60)
  coproporphyrinogen III + O2 + 2 H(+) = protoporphyrinogen IX + 2 CO2 + 2 H2O [RHEA:18257]

Sub-pathway: protoporphyrin-IX from protoporphyrinogen-IX
Step 1 of 1. Genes: CD175_18085 (A0A2S6FH77)
  protoporphyrinogen IX + 3 A = protoporphyrin IX + 3 AH2 [RHEA:62000]

Pathway: protoporphyrin-IX biosynthesis (porphyrin-containing compound metabolism) in Pseudomonas laurylsulfatiphila.
